Organism: Cupriavidus gilardii J11. Proteins placed by automatic annotation (unreviewed entries).

Member: apolipoprotein N-acyltransferase (EC 2.3.1.269). Genes: lnt (L602_000300002000, A0A562BFQ1)
  N-terminal S-1,2-diacyl-sn-glyceryl-L-cysteinyl-[lipoprotein] + a glycerophospholipid = N-acyl-S-1,2-diacyl-sn-glyceryl-L-cysteinyl-[lipoprotein] + a 2-acyl-sn-glycero-3-phospholipid + H(+) [RHEA:48228]

Pathway: lipoprotein biosynthesis (N-acyl transfer) (protein modification) in Cupriavidus gilardii J11.
